A KEGG organism pathway
Organism: Alienimonas californiensis (Prokaryotes > Bacteria > Planctomycetota > Alienimonas)
The steps and any description are KEGG's general ones. This genome's genes are matched to them by orthology.

Reactions:
- Acrylamide => Acrylic acid. Acrylic acid + Ammonia <=> Acrylamide + H2O (R05551, EC 3.5.1.4). Catalysed by amidase: gatA_1 (CA12_18660).
- 2-Phenylacetamide => Phenylacetic acid. 2-Phenylacetamide + H2O <=> Phenylacetic acid + Ammonia (R02540, EC 3.5.1.4). Catalysed by amidase: gatA_1.

The pathway described above: Styrene degradation - Alienimonas californiensis
KEGG pathway acaf00643
Class: Metabolism > Xenobiotics biodegradation and metabolism
